EMBL GEMs Chitinophaga terrae Kim and Jung 2007 DSM 23920: Transport, Outer Membrane Porin
Organism: Chitinophaga terrae Kim and Jung 2007 DSM 23920
71 reactions and 4 genes.
The model file names no subsystems; reactions are grouped by the subsystem or pathway that their identifiers have in BiGG, VMH, KEGG or MetaCyc, so a group may be only a fragment of its pathway.

1. 3 hydroxyphenylacetic acid transport via diffusion extracellular to periplasm
   3 Hydroxyphenylacetic acid [extracellular space] ⇌ 3 Hydroxyphenylacetic acid [periplasm]
   Genes: WP_089758761.1

2. 4-hydroxy-benzyl alcohol transport via diffusion (extracellular to periplasm)
   4-Hydroxy-benzyl alcohol [extracellular space] ⇌ 4-Hydroxy-benzyl alcohol [periplasm]
   Genes: WP_089759334.1 or WP_089765545.1

3. 5-Dehydro-D-gluconate transport via diffusion (extracellular to periplasm)
   5-Dehydro-D-gluconate [extracellular space] ⇌ 5-Dehydro-D-gluconate [periplasm]

4. Acetate transport via diffusion (extracellular to periplasm)
   Acetate [extracellular space] ⇌ Acetate [periplasm]
   Genes: WP_089759334.1 or WP_089765545.1

5. Adenine transport via diffusion (extracellular to periplasm)
   Adenine [extracellular space] ⇌ Adenine [periplasm]

6. Alpha-ketoglutarate transport via diffusion (extracellular to periplasm)
   2-Oxoglutarate [extracellular space] ⇌ 2-Oxoglutarate [periplasm]

7. D-alanyl-D-alanine (DalaDala) transport via diffusion (extracellular to periplasm)
   D-Alanyl-D-alanine [extracellular space] ⇌ D-Alanyl-D-alanine [periplasm]

8. L-asparagine transport via diffusion (extracellular to periplasm)
   L-Asparagine [extracellular space] ⇌ L-Asparagine [periplasm]

9. Arsenite transport via diffusion (extracellular to periplasm)
   Arsenite [extracellular space] ⇌ Arsenite [periplasm]

10. L-aspartate transport via diffusion (extracellular to periplasm)
   L-Aspartate [extracellular space] ⇌ L-Aspartate [periplasm]

11. Butyrate transport via diffusion (extracellular to periplasm)
   Butyrate (n-C4:0) [extracellular space] ⇌ Butyrate (n-C4:0) [periplasm]
   Genes: WP_089759334.1 or WP_089765545.1

12. Calcium (Ca+2) transport via diffusion (extracellular to periplasm), EC 3.6.3.8
   Calcium [extracellular space] ⇌ Calcium [periplasm]
   Genes: WP_089759334.1 or WP_089765545.1

13. Cadmium (Cd+2) transport via diffusion (extracellular to periplasm)
   Cadmium [extracellular space] ⇌ Cadmium [periplasm]
   Genes: WP_089759334.1 or WP_089765545.1

14. Cellobiose transport transport via diffusion extracellular to periplasm
   Cellobiose [extracellular space] ⇌ Cellobiose [periplasm]
   Genes: WP_089758761.1

15. Cellobiose transport via permease
   Cellobiose [periplasm] → Cellobiose [cytosol]

16. Chloride (Cl-1) transport via diffusion (extracellular to periplasm)
   Chloride [extracellular space] ⇌ Chloride [periplasm]
   Genes: WP_089759334.1 or WP_089765545.1

17. CO2 transport via diffusion (extracellular to periplasm)
   CO2 [extracellular space] ⇌ CO2 [periplasm]
   Genes: WP_089759334.1 or WP_089765545.1

18. Copper (Cu+2) transport via diffusion (extracellular to periplasm)
   Cu2+ [extracellular space] ⇌ Cu2+ [periplasm]
   Genes: WP_089759334.1 or WP_089765545.1

19. Copper (Cu+1) transport via diffusion (extracellular to periplasm)
   Cu+ [extracellular space] ⇌ Cu+ [periplasm]
   Genes: WP_089759334.1 or WP_089765545.1

20. D-arabinose transport via diffusion (extracellular to periplasm)
   D Arabinose [extracellular space] ⇌ D Arabinose [periplasm]
   Genes: WP_089758761.1

21. Ethanol transport via diffusion (extracellular to periplasm)
   Ethanol [extracellular space] ⇌ Ethanol [periplasm]
   Genes: WP_089759334.1 or WP_089765545.1

22. Iron (II) transport via diffusion (extracellular to periplasm)
   Fe2+ [extracellular space] ⇌ Fe2+ [periplasm]
   Genes: WP_089759334.1 or WP_089765545.1

23. Iron (III) transport via diffusion (extracellular to periplasm)
   Fe3+ [extracellular space] ⇌ Fe3+ [periplasm]
   Genes: WP_089759334.1 or WP_089765545.1

24. Formate transport via diffusion (extracellular to periplasm)
   Formate [extracellular space] ⇌ Formate [periplasm]
   Genes: WP_089759334.1 or WP_089765545.1

25. L-fucose transport via diffusion (extracellular to periplasm)
   L-Fucose [extracellular space] ⇌ L-Fucose [periplasm]

26. Fumarate transport via diffusion (extracellular to periplasm)
   Fumarate [extracellular space] ⇌ Fumarate [periplasm]

27. D-glucose 1-phosphate transport via diffusion
   D-Glucose 1-phosphate [extracellular space] ⇌ D-Glucose 1-phosphate [periplasm]

28. D-galactose 1-phosphate transport via diffusion (extracellular to periplasm)
   Alpha-D-Galactose 1-phosphate [extracellular space] ⇌ Alpha-D-Galactose 1-phosphate [periplasm]

29. L-galactonate transport via diffusion (extracellular to periplasm)
   L-Galactonate [extracellular space] ⇌ L-Galactonate [periplasm]

30. D-galactarte transport via diffusion (extracellular to periplasm)
   D-Galactarate [extracellular space] ⇌ D-Galactarate [periplasm]

31. D-galactose transport via diffusion (extracellular to periplasm)
   D-Galactose [extracellular space] ⇌ D-Galactose [periplasm]

32. D-galacturonate transport via diffusion (extracellular to periplasm)
   D-Galacturonate [extracellular space] ⇌ D-Galacturonate [periplasm]
   Genes: WP_089759334.1 or WP_089765545.1

33. D-glucuronat transport via diffusion (extracellular to periplasm)
   D-Glucuronate [extracellular space] ⇌ D-Glucuronate [periplasm]
   Genes: WP_089759334.1 or WP_089765545.1

34. L-glutamine transport via diffusion (extracellular to periplasm)
   L-Glutamine [extracellular space] ⇌ L-Glutamine [periplasm]

35. Glycerol transport via diffusion (extracellular to periplasm)
   Glycerol [extracellular space] ⇌ Glycerol [periplasm]
   Genes: WP_089759334.1 or WP_089765545.1

36. Glutathione transport via diffusion (extracellular to periplasm)
   Reduced glutathione [extracellular space] ⇌ Reduced glutathione [periplasm]

37. H2O transport via diffusion (extracellular to periplasm)
   H2O [extracellular space] ⇌ H2O [periplasm]
   Genes: WP_089759334.1 or WP_089763158.1 or WP_089765545.1 (can also be spontaneous)

38. H2s transport via diffusion (extracellular to periplasm)
   Hydrogen sulfide [extracellular space] ⇌ Hydrogen sulfide [periplasm]

39. Hydrogen transport via diffusion (extracellular to periplasm)
   H2 [extracellular space] ⇌ H2 [periplasm]
   Genes: WP_089759334.1 or WP_089765545.1

40. Proton transport via diffusion (extracellular to periplasm)
   H+ [extracellular space] ⇌ H+ [periplasm]
   Genes: WP_089759334.1 or WP_089765545.1

41. Hypoxanthine transport via diffusion (extracellular to periplasm)
   Hypoxanthine [extracellular space] ⇌ Hypoxanthine [periplasm]
   Genes: WP_089759334.1 or WP_089765545.1

42. L-idonate transport via diffusion (extracellular to periplasm)
   L-Idonate [extracellular space] ⇌ L-Idonate [periplasm]

43. L-isoleucine transport via diffusion (extracellular to periplasm)
   L-Isoleucine [extracellular space] ⇌ L-Isoleucine [periplasm]
   Genes: WP_089759334.1 or WP_089765545.1

44. Inositol transport via diffusion (extracellular to periplasm)
   Myo-Inositol [extracellular space] ⇌ Myo-Inositol [periplasm]

45. Potassium transport via diffusion (extracellular to periplasm)
   Potassium [extracellular space] ⇌ Potassium [periplasm]
   Genes: WP_089759334.1 or WP_089765545.1

46. L-alanyl-D-glutamate transport via diffusion (extracellular to periplasm)
   L-alanine-D-glutamate [extracellular space] ⇌ L-alanine-D-glutamate [periplasm]

47. L-leucine transport via diffusion (extracellular to periplasm)
   L-Leucine [extracellular space] ⇌ L-Leucine [periplasm]
   Genes: WP_089759334.1 or WP_089765545.1

48. L-lysine transport via diffusion (extracellular to periplasm)
   L-Lysine [extracellular space] ⇌ L-Lysine [periplasm]
   Genes: WP_089759334.1 or WP_089765545.1

49. L-Lyxose transport via diffusion (extracellular to periplasm)
   L-Lyxose [extracellular space] ⇌ L-Lyxose [periplasm]

50. Malate transport via diffusion (extracellular to periplasm)
   L-Malate [extracellular space] ⇌ L-Malate [periplasm]

51. Melibiose transport via diffusion (extracellular to periplasm)
   Melibiose [extracellular space] ⇌ Melibiose [periplasm]

52. Methanol transport via diffusion (extracellular to periplasm)
   Methanol [extracellular space] ⇌ Methanol [periplasm]
   Genes: WP_089759334.1 or WP_089765545.1

53. Magnesium (Mg+2) transport via diffusion (extracellular to periplasm)
   Magnesium [extracellular space] ⇌ Magnesium [periplasm]
   Genes: WP_089759334.1 or WP_089765545.1

54. Sodium transport via diffusion (extracellular to periplasm)
   Sodium [extracellular space] ⇌ Sodium [periplasm]
   Genes: WP_089759334.1 or WP_089765545.1

55. Ammonia transport via diffusion (extracellular to periplasm)
   Ammonium [extracellular space] ⇌ Ammonium [periplasm]
   Genes: WP_089759334.1 or WP_089765545.1 (can also be spontaneous)

56. Nickel transport via diffusion (extracellular to periplasm)
   Nickel [extracellular space] ⇌ Nickel [periplasm]
   Genes: WP_089759334.1 or WP_089765545.1

57. Nitrite transport via diffusion (extracellular to periplasm)
   Nitrite [extracellular space] ⇌ Nitrite [periplasm]
   Genes: WP_089759334.1 or WP_089765545.1

58. Nitrate transport via diffusion (extracellular to periplasm)
   Nitrate [extracellular space] ⇌ Nitrate [periplasm]
   Genes: WP_089759334.1 or WP_089765545.1

59. Phosphate transport via diffusion (extracellular to periplasm)
   Phosphate [extracellular space] ⇌ Phosphate [periplasm]
   Genes: WP_089759334.1 or WP_089765545.1

60. Propionate transport via diffusion
   Propionate (n-C3:0) [extracellular space] ⇌ Propionate (n-C3:0) [periplasm]
   Genes: WP_089759334.1 or WP_089765545.1

61. L-proline transport via diffusion (extracellular to periplasm)
   L-Proline [extracellular space] ⇌ L-Proline [periplasm]

62. Pyruvate transport via diffusion (extracellular to periplasm)
   Pyruvate [extracellular space] ⇌ Pyruvate [periplasm]
   Genes: WP_089759334.1 or WP_089765545.1

63. Raffinose transport transport via diffusion extracellular to periplasm
   Raffinose [extracellular space] ⇌ Raffinose [periplasm]
   Genes: WP_089758761.1

64. L-rhamnose transport via diffusion (extracellular to periplasm)
   L-Rhamnose [extracellular space] ⇌ L-Rhamnose [periplasm]

65. Shikimate transport via diffusion (extracellular to periplasm)
   Shikimate [extracellular space] ⇌ Shikimate [periplasm]

66. Sulfite transport via diffusion (extracellular to periplasm)
   Sulfite [extracellular space] ⇌ Sulfite [periplasm]
   Genes: WP_089759334.1 or WP_089765545.1

67. Sulfate transport via diffusion (extracellular to periplasm)
   Sulfate [extracellular space] ⇌ Sulfate [periplasm]
   Genes: WP_089759334.1 or WP_089765545.1

68. Thiosulfate transport via diffusion (extracellular to periplasm)
   Thiosulfate [extracellular space] ⇌ Thiosulfate [periplasm]
   Genes: WP_089759334.1 or WP_089765545.1

69. L-valine transport via diffusion (extracellular to periplasm)
   L-Valine [extracellular space] ⇌ L-Valine [periplasm]
   Genes: WP_089759334.1 or WP_089765545.1

70. D-xylose transport via diffusion (extracellular to periplasm)
   D-Xylose [extracellular space] ⇌ D-Xylose [periplasm]

71. Zinc (Zn+2) transport via diffusion (extracellular to periplasm)
   Zinc [extracellular space] ⇌ Zinc [periplasm]
   Genes: WP_089759334.1 or WP_089765545.1